Lipopolysaccharide biosynthesis - Photorhabdus asymbiotica
KEGG pathway pay00540
Organism: Photorhabdus asymbiotica (Prokaryotes > Bacteria > Enterobacteria > Photorhabdus)
Genes are placed on KEGG's reference pathway by orthology. The organism may not use every step.
Class: Metabolism > Glycan biosynthesis and metabolism

KDO2-lipid A biosynthesis, Raetz pathway, LpxL-LpxM type (module M00060, complete in this genome):
1) UDP-N-acetyl-alpha-D-glucosamine => UDP-3-O-(3-hydroxytetradecanoyl)-N-acetylglucosamine. (3R)-3-Hydroxytetradecanoyl-[acyl-carrier protein] + UDP-N-acetyl-alpha-D-glucosamine <=> Acyl-carrier protein + UDP-3-O-(3-hydroxytetradecanoyl)-N-acetylglucosamine (R04567, EC 2.3.1.129). Catalysed by UDP-N-acetylglucosamine acyltransferase: lpxA (PAU_00656).
2) UDP-3-O-(3-hydroxytetradecanoyl)-N-acetylglucosamine => UDP-3-O-(3-hydroxytetradecanoyl)-D-glucosamine. UDP-3-O-(3-hydroxytetradecanoyl)-N-acetylglucosamine + H2O <=> UDP-3-O-(3-hydroxytetradecanoyl)-D-glucosamine + Acetate (R04587, EC 3.5.1.108). Catalysed by UDP-3-O-[3-hydroxymyristoyl] N-acetylglucosamine deacetylase: lpxC (PAU_01119).
3) UDP-3-O-(3-hydroxytetradecanoyl)-D-glucosamine => UDP-2,3-bis(3-hydroxytetradecanoyl)glucosamine. UDP-3-O-(3-hydroxytetradecanoyl)-D-glucosamine + (3R)-3-Hydroxytetradecanoyl-[acyl-carrier protein] <=> UDP-2,3-bis(3-hydroxytetradecanoyl)glucosamine + Acyl-carrier protein (R04550, EC 2.3.1.191). Catalysed by UDP-3-O-[3-hydroxymyristoyl] glucosamine N-acyltransferase: lpxD (PAU_00654).
4) UDP-2,3-bis(3-hydroxytetradecanoyl)glucosamine => Lipid X. UDP-2,3-bis(3-hydroxytetradecanoyl)glucosamine + H2O <=> UMP + Lipid X (R04549, EC 3.6.1.54). Catalysed by UDP-2,3-diacylglucosamine hydrolase: lpxH (PAU_00998).
5) UDP-2,3-bis(3-hydroxytetradecanoyl)glucosamine + Lipid X => Lipid A disaccharide. UDP-2,3-bis(3-hydroxytetradecanoyl)glucosamine + Lipid X <=> UDP + Lipid A disaccharide (R04606, EC 2.4.1.182). Catalysed by lipid-A-disaccharide synthase: lpxB (PAU_00657).
6) Lipid A disaccharide => 2,3,2'3'-Tetrakis(3-hydroxytetradecanoyl)-D-glucosaminyl-1,6-beta-D-glucosamine 1,4'-bisphosphate. ATP + Lipid A disaccharide <=> ADP + 2,3,2'3'-Tetrakis(3-hydroxytetradecanoyl)-D-glucosaminyl-1,6-beta-D-glucosamine 1,4'-bisphosphate (R04657, EC 2.7.1.130). Catalysed by tetraacyldisaccharide 4'-kinase: lpxK (PAU_02818).
7) 2,3,2'3'-Tetrakis(3-hydroxytetradecanoyl)-D-glucosaminyl-1,6-beta-D-glucosamine 1,4'-bisphosphate => 3-Deoxy-D-manno-octulosonyl-lipid IV(A). 2,3,2'3'-Tetrakis(3-hydroxytetradecanoyl)-D-glucosaminyl-1,6-beta-D-glucosamine 1,4'-bisphosphate + CMP-3-deoxy-D-manno-octulosonate <=> 3-Deoxy-D-manno-octulosonyl-lipid IV(A) + CMP (R04658, EC 2.4.99.12). Catalysed by 3-deoxy-D-manno-octulosonic-acid transferase: kdtA (PAU_04360).
8) 3-Deoxy-D-manno-octulosonyl-lipid IV(A) => KDO2-lipid IVA. 3-Deoxy-D-manno-octulosonyl-lipid IV(A) + CMP-3-deoxy-D-manno-octulosonate <=> KDO2-lipid IVA + CMP (R05074, EC 2.4.99.13). Catalysed by 3-deoxy-D-manno-octulosonic-acid transferase: kdtA.
9) KDO2-lipid IVA => Lauroyl-KDO2-lipid IV(A). Dodecanoyl-[acyl-carrier protein] + KDO2-lipid IVA <=> Lauroyl-KDO2-lipid IV(A) + Acyl-carrier protein (R05146, EC 2.3.1.241). Catalysed by Kdo2-lipid IVA lauroyltransferase/acyltransferase: htrB (PAU_02703).
10) Lauroyl-KDO2-lipid IV(A) => KDO2-lipid A. Tetradecanoyl-[acp] + Lauroyl-KDO2-lipid IV(A) <=> KDO2-lipid A + Acyl-carrier protein (R05075, EC 2.3.1.243). Catalysed by lauroyl-Kdo2-lipid IVA myristoyltransferase: msbB (PAU_02464).

Further reactions:
Undecaprenyl phosphate alpha-L-Ara4N + 2,3,2'3'-Tetrakis(3-hydroxytetradecanoyl)-D-glucosaminyl-1,6-beta-D-glucosamine 1,4'-bisphosphate => Lipid IIA. Undecaprenyl phosphate alpha-L-Ara4N + 2,3,2'3'-Tetrakis(3-hydroxytetradecanoyl)-D-glucosaminyl-1,6-beta-D-glucosamine 1,4'-bisphosphate <=> Lipid IIA + di-trans,poly-cis-Undecaprenyl phosphate (R09773, EC 2.4.2.43). Catalysed by 4-amino-4-deoxy-L-arabinose transferase: arnT (PAU_01879).
Lipid IIA => Lipid IIB. Palmitoylphosphatidylcholine + Lipid IIA <=> 2-Acyl-sn-glycero-3-phosphocholine + Lipid IIB (R12206, EC 2.3.1.251). Catalysed by lipid IVA palmitoyltransferase: crcA (PAU_01754).
2,3,2'3'-Tetrakis(3-hydroxytetradecanoyl)-D-glucosaminyl-1,6-beta-D-glucosamine 1,4'-bisphosphate => Lipid IVB. Palmitoylphosphatidylcholine + 2,3,2'3'-Tetrakis(3-hydroxytetradecanoyl)-D-glucosaminyl-1,6-beta-D-glucosamine 1,4'-bisphosphate <=> 2-Acyl-sn-glycero-3-phosphocholine + Lipid IVB (R12187, EC 2.3.1.251). Catalysed by lipid IVA palmitoyltransferase: crcA.
Undecaprenyl phosphate alpha-L-Ara4N + Lipid IVB => Lipid IIB. Undecaprenyl phosphate alpha-L-Ara4N + Lipid IVB <=> Lipid IIB + di-trans,poly-cis-Undecaprenyl phosphate (R12207, EC 2.4.2.43). Catalysed by 4-amino-4-deoxy-L-arabinose transferase: arnT.
Deacyl-lipid IVA => Deacyl-lipid IVB. Palmitoylphosphatidylcholine + Deacyl-lipid IVA <=> 2-Acyl-sn-glycero-3-phosphocholine + Deacyl-lipid IVB (R12200, EC 2.3.1.251). Catalysed by lipid IVA palmitoyltransferase: crcA.
(9Z)-Hexadec-9-enoyl-KDO2-lipid IV(A) => Palmitoleoyl-myristoyl-KDO2-lipid A. Tetradecanoyl-[acp] + (9Z)-Hexadec-9-enoyl-KDO2-lipid IV(A) <=> Palmitoleoyl-myristoyl-KDO2-lipid A + Acyl-carrier protein (R12197, EC 2.3.1.243). Catalysed by lauroyl-Kdo2-lipid IVA myristoyltransferase: msbB.
Undecaprenyl phosphate alpha-L-Ara4N + KDO2-lipid A => alpha-Kdo-(2->4)-alpha-Kdo-(2->6)-[4-P-L-Ara4N]-lipid A. KDO2-lipid A + Undecaprenyl phosphate alpha-L-Ara4N <=> alpha-Kdo-(2->4)-alpha-Kdo-(2->6)-[4-P-L-Ara4N]-lipid A + di-trans,poly-cis-Undecaprenyl phosphate (R09781, EC 2.4.2.43). Catalysed by 4-amino-4-deoxy-L-arabinose transferase: arnT.
KDO2-lipid A => KDO2-lipid A 1-diphosphate. di-trans,poly-cis-Undecaprenyl diphosphate + KDO2-lipid A <=> di-trans,poly-cis-Undecaprenyl phosphate + KDO2-lipid A 1-diphosphate (R11186, EC 2.7.4.29). Catalysed by Kdo2-lipid A phosphotransferase: PAU_01673.
KDO2-lipid A => C16-KDO2-lipid A. Palmitoylphosphatidylcholine + KDO2-lipid A <=> 2-Acyl-sn-glycero-3-phosphocholine + C16-KDO2-lipid A (R12211, EC 2.3.1.251). Catalysed by lipid IVA palmitoyltransferase: crcA.
D-Arabinose 5-phosphate => 3-Deoxy-D-manno-octulosonate 8-phosphate. 3-Deoxy-D-manno-octulosonate 8-phosphate + Orthophosphate <=> Phosphoenolpyruvate + D-Arabinose 5-phosphate + H2O (R03254, EC 2.5.1.55). Catalysed by 2-dehydro-3-deoxyphosphooctonate aldolase (KDO 8-P synthase): kdsA (PAU_02522).
3-Deoxy-D-manno-octulosonate 8-phosphate => 3-Deoxy-D-manno-octulosonate. 3-Deoxy-D-manno-octulosonate 8-phosphate + H2O <=> 3-Deoxy-D-manno-octulosonate + Orthophosphate (R03350, EC 3.1.3.45). Catalysed by 3-deoxy-D-manno-octulosonate 8-phosphate phosphatase (KDO 8-P phosphatase): kdsC (PAU_03675).
3-Deoxy-D-manno-octulosonate => CMP-3-deoxy-D-manno-octulosonate. CTP + 3-Deoxy-D-manno-octulosonate <=> Diphosphate + CMP-3-deoxy-D-manno-octulosonate (R03351, EC 2.7.7.38). Catalysed by 3-deoxy-manno-octulosonate cytidylyltransferase (CMP-KDO synthetase): kdsB (PAU_02816).
Sedoheptulose 7-phosphate <=> D-glycero-beta-D-manno-Heptose 7-phosphate (R05645, EC 5.3.1.28). Catalysed by D-sedoheptulose 7-phosphate isomerase: PAU_03260.
D-glycero-beta-D-manno-Heptose 7-phosphate => D-glycero-beta-D-manno-Heptose 1,7-bisphosphate. ATP + D-glycero-beta-D-manno-Heptose 7-phosphate <=> ADP + D-glycero-beta-D-manno-Heptose 1,7-bisphosphate (R05646, EC 2.7.1.167). Catalysed by D-beta-D-heptose 7-phosphate kinase / D-beta-D-heptose 1-phosphate adenosyltransferase: hldE (PAU_03547).
D-glycero-beta-D-manno-Heptose 1,7-bisphosphate => D-glycero-beta-D-manno-Heptose 1-phosphate. D-glycero-beta-D-manno-Heptose 1,7-bisphosphate + H2O <=> D-glycero-beta-D-manno-Heptose 1-phosphate + Orthophosphate (R05647, EC 3.1.3.82). Catalysed by D-glycero-D-manno-heptose 1,7-bisphosphate phosphatase: gmhB (PAU_00670).
D-glycero-beta-D-manno-Heptose 1-phosphate => ADP-D-glycero-beta-D-manno-heptose. ATP + D-glycero-beta-D-manno-Heptose 1-phosphate <=> Diphosphate + ADP-D-glycero-beta-D-manno-heptose (R05644, EC 2.7.7.70). Catalysed by D-beta-D-heptose 7-phosphate kinase / D-beta-D-heptose 1-phosphate adenosyltransferase: hldE.
ADP-D-glycero-beta-D-manno-heptose <=> ADP-L-glycero-beta-D-manno-heptose (R05176, EC 5.1.3.20). Catalysed by ADP-L-glycero-D-manno-heptose 6-epimerase: hldD (PAU_04353).
Sedoheptulose 7-phosphate <=> D-glycero-alpha-D-manno-Heptose 7-phosphate (R09769, EC 5.3.1.28). Catalysed by D-sedoheptulose 7-phosphate isomerase: PAU_03260.
D-glycero-alpha-D-manno-Heptose 1,7-bisphosphate => D-glycero-alpha-D-manno-Heptose 1-phosphate. D-glycero-alpha-D-manno-Heptose 1,7-bisphosphate + H2O <=> D-glycero-alpha-D-manno-Heptose 1-phosphate + Orthophosphate (R09771, EC 3.1.3.83). Catalysed by D-glycero-D-manno-heptose 1,7-bisphosphate phosphatase: gmhB.
Octadecanoyl-[acyl-carrier protein] + H. pylori KDO2-lipid IVA <=> Stearoyl-KDO2-lipid IVA + Acyl-carrier protein (R12193, EC 2.3.1.-). Catalysed by Kdo2-lipid IVA lauroyltransferase/acyltransferase: htrB.
D-Arabinose 5-phosphate <=> D-Ribulose 5-phosphate (R01530, EC 5.3.1.13). Catalysed by arabinose-5-phosphate isomerase: kdsD (PAU_03674).
3-Deoxy-D-manno-octulosonyl-lipid IV(A) + CMP-3-deoxy-D-manno-octulosonate <=> Di[3-deoxy-D-manno-octulosonyl]-lipid IV(A) + CMP (R06285, EC 2.4.99.13). Catalysed by 3-deoxy-D-manno-octulosonic-acid transferase: kdtA.

Other genes on the map:
rfaC (PAU_04355): lipopolysaccharide heptosyltransferase-1 [K02841; EC 2.4.99.23]
rfaF (PAU_04354): adp-heptose--LPS heptosyltransferase II involved in lipopolysaccharid core biosynthesis [K02843; EC 2.4.99.24]
PAU_04357: putative LPS biosynthesis enzyme (lipopolysaccharide core biosynthesi protein rfaq) [K02849; EC 2.4.99.25]
yibD (PAU_00465): similar to glycosyltransferase [K19354; EC 2.4.1.-]
rfaG (PAU_04358): lipopolysaccharide core biosynthesis protein rfag (glucosyltransferas i) [K02844; EC 2.4.1.-]
rfaB (PAU_00363): lipopolysaccharide 1,6-galactosyltransferase [K02840; EC 2.4.1.-]
rfaL (PAU_04364): lipid a-core:surface polymer ligase [K02847; EC 2.4.99.26]

Modules complete in this genome:
KDO2-lipid A biosynthesis, Raetz pathway, LpxL-LpxM type (M00060)
